Organism: Beta vulgaris subsp. vulgaris
Source: MapMan bin assignment (MapMan store resource 534)

Genes assigned to this bin (1):
- bv2_041230_cqco

MapMan bin: RNA processing > organelle machinery > RNA modification > C-to-U RNA editing > PPR-type RNA editing factor activities > RNA editing factor (MEF1)
Identifier: 16.6.2.2.4.3
Parent bin: RNA processing > organelle machinery > RNA modification > C-to-U RNA editing > PPR-type RNA editing factor activities
